Glutathione biosynthesis in Chamaesiphon minutus PCC 6605

Class: Sulfur metabolism. Proteins placed by automatic annotation (unreviewed entries).

Sub-pathway: glutathione from L-cysteine and L-glutamate
Step 2 of 2: glutathione synthase (EC 6.3.2.3). Genes: gshB (Cha6605_3100, K9UG76)
  gamma-L-glutamyl-L-cysteine + glycine + ATP = glutathione + ADP + phosphate + H(+) [RHEA:13557]
